Protein degradation > peptide tagging > Ubiquitin (UBQ)-anchor addition (ubiquitylation) > UBQ-ligase E3 activities > Cullin-based ubiquitylation complexes > CUL4-DDB1 ubiquitination complexes > COP10-DET1 (CDD) subcomplex > DDB1 core adaptor component
Chondrus crispus, MapMan bin assignment (Mercator4 X4, Ensembl Plants 39)

Identifier: 19.4.1.5.4.3.2.2
Parent bin: Protein degradation > peptide tagging > Ubiquitin (UBQ)-anchor addition (ubiquitylation) > UBQ-ligase E3 activities > Cullin-based ubiquitylation complexes > CUL4-DDB1 ubiquitination complexes > COP10-DET1 (CDD) subcomplex

Genes assigned to this bin (1):
- CHC_T00002851001 (hypothetical protein)
